Pathway: Carbon fixation pathways in prokaryotes - Clostridioides difficile 630
KEGG pathway pdc00720
Organism: Clostridioides difficile 630 (Prokaryotes > Bacteria > Clostridia > Clostridioides)
The steps and any description are KEGG's general ones. This genome's genes are matched to them by orthology.
Class: Metabolism > Energy metabolism

Carbon fixation is an important pathway for autotrophs living in various environments. Plants and cyanobacteria fix CO2 as organic compounds using solar energy mainly by the reductive pentose phosphate cycle (also called Calvin cycle, Calvin-Benson cycle, or Calvin-Benson-Bassham cycle). There are, at least, five additional carbon fixation pathways known to exist in autotrophic bacteria and archaea, which differ in reducing compounds, energy source, and oxygen sensitivity of enzymes. (i) The reductive citric acid cycle (Arnon-Buchanan cycle) is found in microaerophiles and anaerobes, such as green sulfur bacteria. In one complete turn of this cycle, four molecules of CO2 are fixed by the enzymes that are sensitive to oxygen, resulting in the production of one molecule of oxaloacetate, which is itself an intermediate of the cycle. (ii) The reductive acetyl-CoA pathway (Wood-Ljungdahl pathway) is found in strictly anaerobic bacteria and archaea (Proteobacteria, Planctomycetes, Spirochaetes, and Euryarchaeota), some of which are methane-forming. A bifunctional enzyme, carbon monoxide dehydrogenase/acetyl-CoA synthase, catalyzes the reactions from CO2 to CO and from CO2 to a methyl group, and then to generate acetyl-CoA. (iii) The 3-hydroxypropionate bicycle is found in some green non-sulphur bacteria of the family Chloroflexaceae. In one complete turn of this bicycle, three molecules of bicarbonate are converted into one molecule of pyruvate. In addition, this bicycle provides the secondary benefit of useful intermediates for biosynthesis: acetyl-CoA, glyoxylate, and succinyl-CoA. (iv) The hydroxypropionate-hydroxybutyrate cycle is found in aerobic Crenarchaeota, Acidianus, Metallosphaera, and Sulfolobales. Some of the intermediates and the carboxylation reactions are the same as in the 3-hydroxypropionate bicycle. One complete turn of this cycle generates two molecules of acetyl-CoA, one of which is reutilized in the the cycle and the other is removed for cell material biosynthesis. (v) The dicarboxylate-hydroxybutyrate cycle was named after its intermediates: succinate (a kind of dicarboxylate) and hydroxybutyrate. This cycle has been found only in Ignicoccus hospitals, a strictly anaerobic hyperthermophilic archaea. Recent genome study suggests that this cycle may exist in Desulfurococcales (to which Ignicoccus belongs) and Thermoproteales (a taxon close to the origin of archaea). The first half of the cycle, from acetyl-CoA to succinate-CoA, corresponds to the reductive citric acid cycle and the latter half of the cycle, from succinate-CoA to two molecules of acetyl-CoA, corresponds to the hydroxypropionate-hydroxybutyrate cycle.

## Reductive acetyl-CoA pathway (Wood-Ljungdahl pathway) (module M00377, complete in this genome)
1. CO2 => CO. CO + H2O + 2 Oxidized ferredoxin <=> CO2 + 2 Reduced ferredoxin + 2 H+ (R07157, EC 1.2.7.4). Catalysed by anaerobic carbon-monoxide dehydrogenase iron sulfur subunit: CDIF630_00297; anaerobic carbon-monoxide dehydrogenase catalytic subunit: CDIF630_00296, cooS (CDIF630_00832).
2. From the substrate of step 1: CO2 => Formate. CO2 + Hydrogen <=> Formate (R12754, EC 1.17.98.5). Catalysed by formate dehydrogenase (hydrogenase) / hydrogen-dependent carbon dioxide reductase: fdhF (CDIF630_03619); iron hydrogenase HydA2: hydA (CDIF630_03615); FeS-containing electron transfer protein: hydN1 (CDIF630_03614), hydN2 (CDIF630_03616).
3. Formate + Tetrahydrofolate => 10-Formyltetrahydrofolate. Tetrahydrofolate + Formate + ATP <=> ADP + Orthophosphate + 10-Formyltetrahydrofolate (R00943, EC 6.3.4.3). Catalysed by formate--tetrahydrofolate ligase: fhs (CDIF630_00834).
4. 10-Formyltetrahydrofolate => 5,10-Methenyltetrahydrofolate. 5,10-Methenyltetrahydrofolate + H2O <=> 10-Formyltetrahydrofolate + H+ (R01655, EC 3.5.4.9). Catalysed by methylenetetrahydrofolate dehydrogenase (NADP+) / methenyltetrahydrofolate cyclohydrolase: folD (CDIF630_00836); methenyltetrahydrofolate cyclohydrolase: fchA (CDIF630_00835).
5. 5,10-Methenyltetrahydrofolate => 5,10-Methylenetetrahydrofolate. 5,10-Methylenetetrahydrofolate + NADP+ <=> 5,10-Methenyltetrahydrofolate + NADPH (R01220, EC 1.5.1.5). Catalysed by methylenetetrahydrofolate dehydrogenase (NADP+) / methenyltetrahydrofolate cyclohydrolase: folD.
6. 5,10-Methylenetetrahydrofolate => 5-Methyltetrahydrofolate. 5-Methyltetrahydrofolate + NAD+ <=> 5,10-Methylenetetrahydrofolate + NADH + H+ (R07168, EC 1.5.1.54). Catalysed by methylenetetrahydrofolate reductase (NADH): metF (CDIF630_00838).
7. CO + 5-Methyltetrahydrofolate => Tetrahydrofolate + Acetyl-CoA. 5-Methyltetrahydrofolate + Co(I) corrinoid protein + H+ <=> Methyl-Co(III) corrinoid protein + Tetrahydrofolate (R02289, EC 2.1.1.258). Catalysed by 5-methyltetrahydrofolate corrinoid/iron sulfur protein methyltransferase: acsE (CDIF630_00843). Then: Acetyl-CoA + Co(I) corrinoid protein + H+ <=> CO + Methyl-Co(III) corrinoid protein + CoA (R08433, EC 2.3.1.169). Catalysed by acetyl-CoA synthase: cdhC (CDIF630_00844). Alternatively: Tetrahydrofolate + Acetyl-CoA <=> 5-Methyltetrahydrofolate + CoA + CO (R10243, EC 2.1.1.258, 2.3.1.169). Catalysed by acetyl-CoA decarbonylase/synthase, CODH/ACS complex subunit delta: acsD (CDIF630_00841); acetyl-CoA decarbonylase/synthase, CODH/ACS complex subunit gamma: acsC (CDIF630_00842); acetyl-CoA synthase: cdhC; 5-methyltetrahydrofolate corrinoid/iron sulfur protein methyltransferase: acsE.

## Phosphate acetyltransferase-acetate kinase pathway, acetyl-CoA => acetate (module M00579, complete in this genome)
1. Acetyl-CoA <=> Acetyl phosphate. Acetyl-CoA + Orthophosphate <=> CoA + Acetyl phosphate (R00230, EC 2.3.1.8). Catalysed by putative phosphotransacetylase: eutD (CDIF630_02124), CDIF630_02937.
2. Acetyl phosphate <=> Acetate. ATP + Acetate <=> ADP + Acetyl phosphate (R00315, EC 2.7.2.1). Catalysed by acetate kinase: ackA (CDIF630_01323).

## Reductive citrate cycle (Arnon-Buchanan cycle) (module M00173, partly present)
1. Acetyl-CoA => Pyruvate. 2 Reduced ferredoxin + Acetyl-CoA + CO2 + 2 H+ <=> 2 Oxidized ferredoxin + Pyruvate + CoA (R01196, EC 1.2.7.1, 1.2.7.11). Catalysed by 2-oxoglutarate/2-oxoacid ferredoxin oxidoreductase subunit alpha: vorB1 (CDIF630_00231), vorB2 (CDIF630_02431), vorB3 (CDIF630_02671); 2-oxoglutarate/2-oxoacid ferredoxin oxidoreductase subunit beta: vorA1 (CDIF630_00232), vorA2 (CDIF630_02430), vorA3 (CDIF630_02670); pyruvate-ferredoxin/flavodoxin oxidoreductase: pfo (CDIF630_02936). Alternatively: Pyruvate + CoA + Oxidized flavodoxin <=> Acetyl-CoA + CO2 + Reduced flavodoxin (R10866, EC 1.2.8.1). Catalysed by pyruvate-ferredoxin/flavodoxin oxidoreductase: pfo.
2. Pyruvate => Phosphoenolpyruvate. ATP + Pyruvate + Orthophosphate <=> AMP + Phosphoenolpyruvate + Diphosphate (R00206, EC 2.7.9.1). Catalysed by pyruvate, orthophosphate dikinase: ppdK (CDIF630_02652).
3. Phosphoenolpyruvate => Oxaloacetate. Reaction R00345. No gene is listed for this step.
* Alternative to steps 2-3: Pyruvate => Oxaloacetate. ATP + Pyruvate + HCO3- <=> ADP + Orthophosphate + Oxaloacetate (R00344, EC 6.4.1.1). Catalysed by pyruvate carboxylase: pycA (CDIF630_00083).
4. Oxaloacetate => (S)-Malate. Reaction R00342. No gene is listed for this step.
5. (S)-Malate <=> Fumarate. (S)-Malate <=> Fumarate + H2O (R01082, EC 4.2.1.2). Catalysed by fumarate hydratase subunit alpha: fumA (CDIF630_01139); fumarate hydratase subunit beta: fumB (CDIF630_01140).
6. Fumarate <=> Succinate. Reaction R02164 or R00402. No gene is listed for this step.
7. Succinate => Succinyl-CoA. Reaction R00405. No gene is listed for this step.
8. Succinyl-CoA => 2-Oxoglutarate. 2 Reduced ferredoxin + Succinyl-CoA + CO2 + 2 H+ <=> 2 Oxidized ferredoxin + 2-Oxoglutarate + CoA (R01197, EC 1.2.7.11, 1.2.7.3). Catalysed by 2-oxoglutarate/2-oxoacid ferredoxin oxidoreductase subunit alpha: vorB1, vorB2, vorB3; 2-oxoglutarate/2-oxoacid ferredoxin oxidoreductase subunit beta: vorA1, vorA2, vorA3; 2-oxoglutarate ferredoxin oxidoreductase subunit delta: vorC1 (CDIF630_00230), vorC2 (CDIF630_02432), vorC3 (CDIF630_02672); 2-oxoglutarate ferredoxin oxidoreductase subunit gamma: vorA'1 (CDIF630_00233), vorA'2 (CDIF630_02429), vorA'3 (CDIF630_02669).
9. 2-Oxoglutarate => Isocitrate. Reaction R00267. No gene is listed for this step.
10. Isocitrate => cis-Aconitate. Isocitrate <=> cis-Aconitate + H2O (R01900, EC 4.2.1.3). Catalysed by aconitate hydratase A / 2-methylisocitrate dehydratase: acnB (CDIF630_00952).
11. cis-Aconitate => Citrate. Citrate <=> cis-Aconitate + H2O (R01325, EC 4.2.1.3). Catalysed by aconitate hydratase A / 2-methylisocitrate dehydratase: acnB.
12. Citrate => (3S)-Citryl-CoA. Reaction R01322. No gene is listed for this step.
13. (3S)-Citryl-CoA => Oxaloacetate + Acetyl-CoA. Reaction R00354. No gene is listed for this step.

## Further reactions
* Acetyl-CoA => Malonyl-CoA. ATP + Acetyl-CoA + HCO3- <=> ADP + Orthophosphate + Malonyl-CoA (R00742, EC 6.4.1.2). Catalysed by acetyl-CoA carboxylase, biotin carboxylase subunit: accC (CDIF630_02142); acetyl-CoA carboxylase carboxyl transferase subunit alpha: accA (CDIF630_02140); acetyl-CoA carboxylase carboxyl transferase subunit beta: accD (CDIF630_02141); acetyl-CoA carboxylase biotin carboxyl carrier protein: accB (CDIF630_02143).
* 4-Hydroxybutyryl-CoA => Crotonoyl-CoA. 4-Hydroxybutyryl-CoA <=> Crotonoyl-CoA + H2O (R10782, EC 4.2.1.120). Catalysed by 4-hydroxybutyryl-CoA dehydratase / vinylacetyl-CoA-Delta-isomerase: abfD (CDIF630_02580).
* Acetoacetyl-CoA => Acetyl-CoA. 2 Acetyl-CoA <=> CoA + Acetoacetyl-CoA (R00238, EC 2.3.1.9). Catalysed by acetyl-CoA C-acetyltransferase: thlA1 (CDIF630_01199), thlA2 (CDIF630_02930), CDIF630_03255.

## Modules complete in this genome
* Reductive acetyl-CoA pathway (Wood-Ljungdahl pathway) (M00377)
* Phosphate acetyltransferase-acetate kinase pathway, acetyl-CoA => acetate (M00579)
